Lipoprotein biosynthesis (signal peptide cleavage) in Enterococcus caccae ATCC BAA-1240

Class: Protein modification. Proteins placed by automatic annotation (unreviewed entries).

Other members. Genes: lspA (UC7_02302, R3TSV8)
